# Nucleotide metabolism > pyrimidines > phosphotransfers > plastidial UMP kinase (PUMPKIN)

Organism: Aquilegia oxysepala
Source: MapMan bin assignment (PLAZA 5.0)

Genes assigned to this bin (1):
- Aqoxy6G00386

Identifier: 6.2.3.2
Parent bin: Nucleotide metabolism > pyrimidines > phosphotransfers
